Organism: Setaria italica
Source: MapMan bin assignment (PLAZA 5.0)

Genes assigned to this bin (1):
- Seita.2G351700

MapMan bin: Photosynthesis > photophosphorylation > photosystem II > assembly > assembly factor (Psb29)
Identifier: 1.1.1.3.10
Parent bin: Photosynthesis > photophosphorylation > photosystem II > assembly
